A KEGG organism pathway
Organism: Maylandia zebra (zebra mbuna) (Eukaryotes > Animals > Fishes > other Teleostei)
Derived from the reference map by orthology, which does not show that the pathway is active here.

Interactions and regulation (reference wiring, genes placed by orthology)
  Key: -> activation, -| inhibition, => induced expression, =| repressed expression, --- binding, -+- dissociation, ..> indirect effect, -/- lost interaction, ... state change.
  ins/insb -> insrb/insra
  insrb/insra -> irs4b group (irs4b, irs2b, si:ch211-284e13.4, si:ch73-335l21.1, 101465453 [IRS2], 101468614 [IRS2])
  irs4b group -> pik3cb group (pik3cb, pik3cd, pik3r3b, pik3r1, pik3r2, 101473981 [PIK3CA_B_D], zgc:158659, 101487871 [PIK3CA_B_D], 101463777 [PIK3R1_2_3], 101478000 [PIK3R1_2_3], 101481450 [PIK3R1_2_3])
  pik3cb group -> Phosphatidylinositol-3,4,5-trisphosphate
  Phosphatidylinositol-3,4,5-trisphosphate -> akt3b group (akt3b, akt1, akt3a, akt2, 101466452 [AKT])
  akt3b group -> adcy1a group (adcy1a, adcy2a, adcy2b, adcy3a, adcy5, adcy6b, adcy6a, adcy7, adcy8, adcy9a, adcy9b, 101470179 [ADCY1], 101464825 [ADCY2], 101471325 [ADCY3], 101468839 [ADCY8], si:dkey-206f10.1)
  akt3b group -| foxo1a group (foxo1a, foxo6b, foxo3b, foxo3a, 101468133 [FOXO1]) (phosphorylation)
  akt3b group -> mtor/rptor/akt1s1 (phosphorylation)
  akt3b group -> prkaa1 group (prkaa1, prkaa2, prkab1a, prkab2, prkab1b, prkag1, prkag3a, prkag3b, 101467149 [PRKAG], 101482213 [PRKAG]) (indirect effect)
  adcy1a group -> 3',5'-Cyclic AMP
  3',5'-Cyclic AMP -> prkacaa group (prkacaa, prkacba, prkacbb, prkacab)
  prkacaa group -| foxo1a group (phosphorylation)
  foxo1a group => sod2; 101472800 [katE] group (101472800 [katE], 111501128 [katE], 112430777 [katE], 112435126 [katE]); atg5
  prkaa1 group -| mtor/rptor/akt1s1
  mtor/rptor/akt1s1 -> rps6kb1a/rps6kb1b/101478146 [RPS6KB] (phosphorylation)
  igf1/101464291 [IGF1] -> igf1rb/igf1ra
  igf1rb/igf1ra -> hrasb/kras/zgc:55558
  hrasb/kras/zgc:55558 -> pik3cb group
  ins group (ins, insb, igf1, 101464291 [IGF1]) -> igf1rb/igf1ra
  igf1rb/igf1ra -> si:ch211-284e13.4/si:ch73-335l21.1; pik3cb group
  si:ch211-284e13.4/si:ch73-335l21.1 -> pik3cb group
  akt3b group -| foxo6b/foxo3b/foxo3a (phosphorylation)
  akt3b group -> mtor/rptor (phosphorylation)
  foxo6b/foxo3b/foxo3a => sod2/sod1; hspa8 group (hspa8, hspa8b, hsc70, hspa1b, hspb6, 101481563 [HSPA1_6_8], 101483818 [CRYAB])
  mtor/rptor -> rps6kb1a/rps6kb1b/101478146 [RPS6KB] (phosphorylation)
  mtor/rptor -| eif4ebp2
  eif4ebp2 => sod2/sod1; hspa8 group
  sirt1 -> foxo1a group
  prkaa1 group -| mtor/rptor
  hdac2/hdac1/101473181 [HDAC1_2] -| sirt1 (indirect effect)
  insrb/insra -> si:ch211-284e13.4/si:ch73-335l21.1; pik3cd group (pik3cb, pik3cd, 101473981 [PIK3CA_B_D], zgc:158659, 101487871 [PIK3CA_B_D])
  si:ch211-284e13.4/si:ch73-335l21.1 -> pik3cd group
  pik3cd group -> Phosphatidylinositol-3,4,5-trisphosphate
  rps6kb1a/rps6kb1b/101478146 [RPS6KB] -| foxa2/101484938 [FOXA2]
  foxa2/101484938 [FOXA2] => sod2; 101472800 [katE] group
  foxo6b/foxo3b/foxo3a => sod2; 101472800 [katE] group
  sirt1 -> foxo6b/foxo3b/foxo3a

Genes
  pik3cb (101466374): phosphatidylinositol 4,5-bisphosphate 3-kinase catalytic subunit beta isoform [K00922; EC 2.7.1.153]
  pik3cd (101469095): phosphatidylinositol 4,5-bisphosphate 3-kinase catalytic subunit delta isoform [K00922; EC 2.7.1.153]
  101473981: phosphatidylinositol 4,5-bisphosphate 3-kinase catalytic subunit alpha isoform [K00922; EC 2.7.1.153]
  zgc:158659 (101474114): phosphatidylinositol 4,5-bisphosphate 3-kinase catalytic subunit alpha isoform [K00922; EC 2.7.1.153]
  101487871: phosphatidylinositol 4,5-bisphosphate 3-kinase catalytic subunit alpha isoform [K00922; EC 2.7.1.153]
  101463777: phosphatidylinositol 3-kinase regulatory subunit gamma isoform X1 [K02649]
  pik3r3b (101464472): phosphoinositide-3-kinase, regulatory subunit 3b (gamma) isoform X3 [K02649]
  pik3r1 (101470898): phosphatidylinositol 3-kinase regulatory subunit alpha isoform X1 [K02649]
  101478000: phosphatidylinositol 3-kinase regulatory subunit gamma [K02649]
  101481450: phosphatidylinositol 3-kinase regulatory subunit alpha isoform X1 [K02649]
  pik3r2 (101484093): phosphatidylinositol 3-kinase regulatory subunit beta [K02649]
  hrasb (101474892): GTPase HRas [K02833]
  hspa8 (101464789): heat shock cognate 71 kDa protein [K03283]
  hspa8b (101480703): heat shock cognate 71 kDa protein [K03283]
  101481563: heat shock 70 kDa protein 1 [K03283]
  hsc70 (101484458): heat shock cognate 71 kDa protein [K03283]
  hspa1b (101486419): heat shock 70 kDa protein 1 [K03283]
  clpb (101482743): ATP-dependent Clp protease ATP-binding subunit ClpB [K03695]
  101472800: catalase [K03781; EC 1.11.1.6]
  111501128: catalase [K03781; EC 1.11.1.6]
  112430777: catalase-like [K03781; EC 1.11.1.6]
  112435126: catalase-like isoform X1 [K03781; EC 1.11.1.6]
  prkacaa (101470440): protein kinase, cAMP-dependent, catalytic, alpha, a isoform X1 [K04345; EC 2.7.11.11]
  prkacba (101473852): protein kinase, cAMP-dependent, catalytic, beta a isoform X1 [K04345; EC 2.7.11.11]
  prkacbb (101482575): protein kinase, cAMP-dependent, catalytic, beta b [K04345; EC 2.7.11.11]
  prkacab (101482847): cAMP-dependent protein kinase catalytic subunit alpha [K04345; EC 2.7.11.11]
  101466452: RAC-beta serine/threonine-protein kinase isoform X1 [K04456; EC 2.7.11.1]
  akt3b (101467814): RAC-gamma serine/threonine-protein kinase [K04456; EC 2.7.11.1]
  akt1 (101469973): RAC-alpha serine/threonine-protein kinase [K04456; EC 2.7.11.1]
  akt3a (101476427): RAC-gamma serine/threonine-protein kinase [K04456; EC 2.7.11.1]
  akt2 (101480630): RAC-beta serine/threonine-protein kinase [K04456; EC 2.7.11.1]
  ins (101468103): insulin [K04526]
  insb (101469513): preproinsulin b [K04526]
  insrb (101469999): insulin receptor b [K04527; EC 2.7.10.1]
  insra (101480309): insulin receptor a isoform X1 [K04527; EC 2.7.10.1]
  sod2 (101479782): superoxide dismutase [Mn], mitochondrial [K04564; EC 1.15.1.1]
  sod1 (101482903): superoxide dismutase [Cu-Zn] [K04565; EC 1.15.1.1]
  rps6kb1a (101465875): ribosomal protein S6 kinase beta-1 isoform X1 [K04688; EC 2.7.11.1]
  101478146: ribosomal protein S6 kinase beta-2 isoform X1 [K04688; EC 2.7.11.1]
  rps6kb1b (101485102): ribosomal protein S6 kinase beta-1 [K04688; EC 2.7.11.1]
  igf1rb (101469217): insulin-like growth factor 1b receptor [K05087; EC 2.7.10.1]
  igf1ra (101479543): insulin-like growth factor 1a receptor [K05087; EC 2.7.10.1]
  101464291: insulin-like growth factor I [K05459]
  igf1 (101476517): insulin-like growth factor 1 isoform X1 [K05459]
  101473181: probable histone deacetylase 1-B isoform X1 [K06067; EC 3.5.1.98]
  hdac2 (101478271): histone deacetylase 2 [K06067; EC 3.5.1.98]
  hdac1 (101481782): probable histone deacetylase 1-B [K06067; EC 3.5.1.98]
  101465453: insulin receptor substrate 2 [K07187]
  101468614: insulin receptor substrate 2 [K07187]
  irs4b (101476715): insulin receptor substrate 2-A [K07187]
  irs2b (101482705): insulin receptor substrate 2 [K07187]
  prkaa1 (101471464): 5'-AMP-activated protein kinase catalytic subunit alpha-1 [K07198; EC 2.7.11.31]
  prkaa2 (101487955): 5'-AMP-activated protein kinase catalytic subunit alpha-2 [K07198; EC 2.7.11.31]
  prkab1a (101465686): 5'-AMP-activated protein kinase subunit beta-1 [K07199]
  prkab2 (101470867): 5'-AMP-activated protein kinase subunit beta-2 [K07199]
  prkab1b (101471783): 5'-AMP-activated protein kinase subunit beta-1 [K07199]
  101467149: 5'-AMP-activated protein kinase subunit gamma-1 isoform X3 [K07200]
  prkag1 (101476687): 5'-AMP-activated protein kinase subunit gamma-1 [K07200]
  prkag3a (101480396): 5'-AMP-activated protein kinase subunit gamma-1 isoform X1 [K07200]
  101482213: 5'-AMP-activated protein kinase subunit gamma-2 [K07200]
  prkag3b (101485259): 5'-AMP-activated protein kinase subunit gamma-3 isoform X1 [K07200]
  101468133: forkhead box protein O1-A [K07201]
  foxo1a (101469585): forkhead box protein O1-A [K07201]
  mtor (101471360): serine/threonine-protein kinase mTOR [K07203; EC 2.7.11.1]
  rptor (101472178): regulatory-associated protein of mTOR isoform X1 [K07204]
  kras (101465888): GTPase KRas isoform X1 [K07827]
  zgc:55558 (101485266): GTPase HRas [K07827]
  foxa2 (101466394): forkhead box protein A2 [K08035]
  101484938: hepatocyte nuclear factor 3-beta-like [K08035]
  adcy1a (101466326): adenylate cyclase type 1 isoform X2 [K08041; EC 4.6.1.1]
  101470179: adenylate cyclase type 1 isoform X1 [K08041; EC 4.6.1.1]
  101464825: adenylate cyclase type 2 [K08042; EC 4.6.1.1]
  adcy2a (101472004): adenylate cyclase type 2 isoform X1 [K08042; EC 4.6.1.1]
  adcy2b (101474342): adenylate cyclase type 2b isoform X1 [K08042; EC 4.6.1.1]
  adcy3a (101468640): adenylate cyclase type 3 [K08043; EC 4.6.1.1]
  101471325: adenylate cyclase 3 [K08043; EC 4.6.1.1]
  adcy5 (101480556): adenylate cyclase type 5 isoform X1 [K08045; EC 4.6.1.1]
  adcy6b (101473262): adenylate cyclase type 6 [K08046; EC 4.6.1.1]
  adcy6a (101483853): adenylate cyclase type 6 [K08046; EC 4.6.1.1]
  adcy7 (101480238): adenylate cyclase type 7 isoform X1 [K08047; EC 4.6.1.1]
  adcy8 (101465620): adenylate cyclase type 8 isoform X1 [K08048; EC 4.6.1.1]
  101468839: adenylate cyclase type 8 isoform X1 [K08048; EC 4.6.1.1]
  si:dkey-206f10.1 (101473876): adenylate cyclase type 8 isoform X1 [K08048; EC 4.6.1.1]
  adcy9a (101466373): adenylate cyclase type 9 isoform X1 [K08049; EC 4.6.1.1]
  adcy9b (101477119): adenylate cyclase type 9 [K08049; EC 4.6.1.1]
  atg5 (101480416): autophagy protein 5 isoform X1 [K08339]
  foxo6b (101472957): forkhead box protein O6b [K09408]
  foxo3b (101483266): forkhead box protein O3B [K09408]
  foxo3a (101487015): forkhead box protein O3a [K09408]
  hspb6 (101483425): crystallin, alpha B [K09542]
  101483818: crystallin, alpha B [K09542]
  sirt1 (101480414): NAD-dependent protein deacetylase sirtuin-1 [K11411; EC 2.3.1.286]
  si:ch211-284e13.4 (101464741): insulin receptor substrate 1-B [K16172]
  si:ch73-335l21.1 (101471414): insulin receptor substrate 1-B [K16172]
  akt1s1 (101481934): proline-rich AKT1 substrate 1 [K16184]
  eif4ebp2 (101483084): eukaryotic translation initiation factor 4E binding protein 2 [K18644]

This pathway is Longevity regulating pathway - multiple species - Maylandia zebra (zebra mbuna).
KEGG pathway mze04213
Class: Organismal Systems > Aging
